Organism: Beta vulgaris subsp. vulgaris
Source: MapMan bin assignment (MapMan store resource 534)

Genes assigned to this bin (10):
bv_004220_eoei, bv_013210_ohae, bv_027530_raik, bv7_156850_ehfm, bv6_140880_gatu, bv4_084360_ewnm, bv_003610_xqqu, bv5_127060_wgsx, bv6_155060_kjgn, bv7_170370_dnzr

MapMan bin: Lipid metabolism > lipid trafficking > endoplasmic reticulum-plastid lipid transfer > phospholipid transverse translocation > ALA-ALIS flippase complex > P4-type ATPase component ALA
Identifier: 5.7.3.1.1.1
Parent bin: Lipid metabolism > lipid trafficking > endoplasmic reticulum-plastid lipid transfer > phospholipid transverse translocation > ALA-ALIS flippase complex
